DNA replication in Janthinobacterium psychrotolerans

Class: Genetic information processing. Proteins placed by automatic annotation (unreviewed entries).

Member: ribonucleoside-diphosphate reductase (EC 1.17.4.1). Genes: ASR47_1003144 (A0A1A7BXL1), ASR47_1003143 (A0A1A7BZG7)
  a 2'-deoxyribonucleoside 5'-diphosphate + [thioredoxin]-disulfide + H2O = a ribonucleoside 5'-diphosphate + [thioredoxin]-dithiol [RHEA:23252]
